Arginine biosynthesis - Roseovarius phycicola
KEGG pathway rphc00220
Organism: Roseovarius phycicola (Prokaryotes > Bacteria > Alphaproteobacteria > Roseovarius)
The steps and any description are KEGG's general ones. This genome's genes are matched to them by orthology.
Only part of this genome's gene assignments is listed here.
Class: Metabolism > Amino acid metabolism

[Ornithine biosynthesis, glutamate => ornithine (module M00028, complete in this genome)]
1. L-Glutamate => N-Acetyl-L-glutamate. Acetyl-CoA + L-Glutamate <=> CoA + N-Acetyl-L-glutamate (R00259, EC 2.3.1.1). Catalysed by glutamate N-acetyltransferase / amino-acid N-acetyltransferase: argJ (RZ517_00630).
2. N-Acetyl-L-glutamate => N-Acetyl-L-glutamate 5-phosphate. ATP + N-Acetyl-L-glutamate <=> ADP + N-Acetyl-L-glutamate 5-phosphate (R02649, EC 2.7.2.8). Catalysed by acetylglutamate kinase: argB (RZ517_01985).
3. N-Acetyl-L-glutamate 5-phosphate => N-Acetyl-L-glutamate 5-semialdehyde. N-Acetyl-L-glutamate 5-semialdehyde + Orthophosphate + NADP+ <=> N-Acetyl-L-glutamate 5-phosphate + NADPH + H+ (R03443, EC 1.2.1.38). Catalysed by N-acetyl-gamma-glutamyl-phosphate reductase: argC (RZ517_11335).
4. N-Acetyl-L-glutamate 5-semialdehyde => N-Acetylornithine. N-Acetylornithine + 2-Oxoglutarate <=> N-Acetyl-L-glutamate 5-semialdehyde + L-Glutamate (R02283, EC 2.6.1.11). Catalysed by acetylornithine/N-succinyldiaminopimelate aminotransferase: RZ517_04790.
5. N-Acetylornithine => L-Ornithine. N-Acetylornithine + H2O <=> Acetate + L-Ornithine (R00669, EC 3.5.1.16). Catalysed by acetylornithine deacetylase: RZ517_05430, argE (RZ517_13100), argE (RZ517_16210). Alternatively: N-Acetylornithine + L-Glutamate <=> L-Ornithine + N-Acetyl-L-glutamate (R02282, EC 2.3.1.35). Catalysed by glutamate N-acetyltransferase / amino-acid N-acetyltransferase: argJ.

[Arginine biosynthesis, glutamate => acetylcitrulline => arginine (module M00845, partly present)]
1. L-Glutamate => N-Acetyl-L-glutamate. Reaction R00259 (argJ), as in step 1 of module M00028.
2. N-Acetyl-L-glutamate => N-Acetyl-L-glutamate 5-phosphate. Reaction R02649 (argB), as in step 2 of module M00028.
3. N-Acetyl-L-glutamate 5-phosphate => N-Acetyl-L-glutamate 5-semialdehyde. Reaction R03443 (argC), as in step 3 of module M00028.
4. N-Acetyl-L-glutamate 5-semialdehyde => N-Acetylornithine. Reaction R02283 (RZ517_04790), as in step 4 of module M00028.
5. N-Acetylornithine + Carbamoyl phosphate => N-Acetyl-L-citrulline. Reaction R07245.
6. N-Acetyl-L-citrulline => L-Citrulline. N-Acetyl-L-citrulline + H2O <=> Acetate + L-Citrulline (R09107, EC 3.5.1.16). Catalysed by acetylornithine deacetylase: RZ517_05430, argE.
7. L-Citrulline + L-Aspartate => N-(L-Arginino)succinate. Reaction R01954.
8. N-(L-Arginino)succinate => L-Arginine + Fumarate. N-(L-Arginino)succinate <=> Fumarate + L-Arginine (R01086, EC 4.3.2.1). Catalysed by argininosuccinate lyase: argH (RZ517_01950).

[Ornithine-ammonia cycle (module M00978, partly present)]
1. Ammonia => L-Glutamine. ATP + L-Glutamate + Ammonia <=> ADP + Orthophosphate + L-Glutamine (R00253, EC 6.3.1.2). Catalysed by glutamine synthetase: RZ517_04035, RZ517_07950, glnT (RZ517_11410), glnA (RZ517_11650), RZ517_12730, RZ517_12740.
2. L-Glutamine => Carbamoyl phosphate. 2 ATP + L-Glutamine + HCO3- + H2O <=> 2 ADP + Orthophosphate + L-Glutamate + Carbamoyl phosphate (R00575, EC 6.3.5.5). Catalysed by carbamoyl-phosphate synthase large subunit: carB (RZ517_15480); carbamoyl-phosphate synthase small subunit: carA (RZ517_13030).
3. Carbamoyl phosphate => L-Citrulline. Carbamoyl phosphate + L-Ornithine <=> Orthophosphate + L-Citrulline (R01398, EC 2.1.3.3). Catalysed by ornithine carbamoyltransferase: argF (RZ517_04795).
4. L-Citrulline => N-(L-Arginino)succinate. Reaction R01954.
5. N-(L-Arginino)succinate => L-Arginine. Reaction R01086 (argH), as in step 8 of module M00845.
6. L-Arginine => CO2 + Ammonia. Reaction R13308.

[Further reactions]
L-Arginine => L-Ornithine + Urea. L-Arginine + H2O <=> L-Ornithine + Urea (R00551, EC 3.5.3.1). Catalysed by arginase: rocF (RZ517_11125).
L-Glutamate <=> Ammonia. L-Glutamate + NAD+ + H2O <=> 2-Oxoglutarate + Ammonia + NADH + H+ (R00243, EC 1.4.1.3). Catalysed by glutamate dehydrogenase (NAD(P)+): RZ517_13970.
L-Glutamate <=> Ammonia. L-Glutamate + NADP+ + H2O <=> 2-Oxoglutarate + Ammonia + NADPH + H+ (R00248, EC 1.4.1.3). Catalysed by glutamate dehydrogenase (NAD(P)+): RZ517_13970.
L-Glutamine => Ammonia. L-Glutamine + H2O <=> L-Glutamate + Ammonia (R00256, EC 3.5.1.2, 6.3.5.5). Catalysed by carbamoyl-phosphate synthase large subunit: carB; carbamoyl-phosphate synthase small subunit: carA; phosphoribosylformylglycinamidine synthase subunit PurQ / glutaminase: purQ (RZ517_09500).
2-Oxoglutarate => L-Glutamate. L-Aspartate + 2-Oxoglutarate <=> Oxaloacetate + L-Glutamate (R00355, EC 2.6.1.1). Catalysed by aspartate aminotransferase: RZ517_12870.

[Modules complete in this genome]
Ornithine biosynthesis, glutamate => ornithine (M00028)
